Glutathione biosynthesis in Trogon melanurus

Class: Sulfur metabolism. Proteins placed by automatic annotation (unreviewed entries).

Sub-pathway: glutathione from L-cysteine and L-glutamate
Step 1 of 2: glutamate--cysteine ligase (EC 6.3.2.2). Genes: Gclc (TROMEL_R05189, A0A7L0DYD9)
  L-cysteine + L-glutamate + ATP = gamma-L-glutamyl-L-cysteine + ADP + phosphate + H(+) [RHEA:13285]
Step 2 of 2: glutathione synthase (EC 6.3.2.3). Genes: Gss (TROMEL_R14473, A0A7L0E9W4)
  gamma-L-glutamyl-L-cysteine + glycine + ATP = glutathione + ADP + phosphate + H(+) [RHEA:13557]
  gamma-L-glutamyl-(2S)-2-aminobutanoate + glycine + ATP = ophthalmate + ADP + phosphate + H(+) [RHEA:72075]

Not placed at a step:
Other members. Genes: Gclm (TROMEL_R12441, A0A7L0E6D9)
